IMP biosynthesis via salvage pathway in Deinococcus psychrotolerans

Class: Purine metabolism. Proteins placed by automatic annotation (unreviewed entries).

Sub-pathway: IMP from hypoxanthine
Step 1 of 1: hypoxanthine phosphoribosyltransferase (EC 2.4.2.8). Genes: hpt (EHF33_05745, A0A3G8YIG5)
  IMP + diphosphate = hypoxanthine + 5-phospho-alpha-D-ribose 1-diphosphate [RHEA:17973]
  GMP + diphosphate = guanine + 5-phospho-alpha-D-ribose 1-diphosphate [RHEA:25424]
